Wybutosine-tRNA(Phe) biosynthesis in Thamnophis sirtalis

Class: tRNA modification. Proteins placed by automatic annotation (unreviewed entries).

Member: tRNA(Phe) 7-[(3-amino-3-carboxypropyl)-4-demethylwyosine(37)-N(4)]-methyltransferase (EC 2.1.1.282). Genes: TYW3 (A0A6I9XS46)
  4-demethyl-7-[(3S)-3-amino-3-carboxypropyl]wyosine(37) in tRNA(Phe) + S-adenosyl-L-methionine = 7-[(3S)-3-amino-3-carboxypropyl]wyosine(37) in tRNA(Phe) + S-adenosyl-L-homocysteine + H(+) [RHEA:36635]
Member: tRNA(Phe) {7-[3-amino-3-(methoxycarbonyl)propyl]wyosine(37)-N}-methoxycarbonyltransferase (EC 2.3.1.231); tRNA(Phe) [7-(3-amino-3-carboxypropyl)wyosine(37)-O]-methyltransferase (EC 2.1.1.290). Genes: LCMT2 (A0A6I9Y586)
  7-[(3S)-(3-amino-3-methoxycarbonyl)propyl]wyosine(37) in tRNA(Phe) + S-adenosyl-L-methionine + CO2 = wybutosine(37) in tRNA(Phe) + S-adenosyl-L-homocysteine + 2 H(+) [RHEA:37119]
  7-[(3S)-3-amino-3-carboxypropyl]wyosine(37) in tRNA(Phe) + S-adenosyl-L-methionine = 7-[(3S)-(3-amino-3-methoxycarbonyl)propyl]wyosine(37) in tRNA(Phe) + S-adenosyl-L-homocysteine [RHEA:36903]
